KBase model GCF_000306725.1: Cysteine and methionine metabolism
Organism: Methanolobus psychrophilus R15
13 reactions and 15 genes.
The model file names no subsystems; reactions are grouped by the subsystem or pathway that their identifiers have in BiGG, VMH, KEGG or MetaCyc, so a group may be only a fragment of its pathway.

1. acetyl-CoA:L-serine O-acetyltransferase (rxn00423_c0), EC 2.3.1.30
   Acetyl-CoA + L-Serine -> CoA + O-Acetyl-L-serine  (cytosol)
   Genes: MPSY_RS08150 and MPSY_RS11230

2. O3-acetyl-L-serine:hydrogen-sulfide 2-amino-2-carboxyethyltransferase (rxn00649_c0), EC 2.5.1.47, 2.5.1.65
   H2S + O-Acetyl-L-serine -> Acetate + L-Cysteine  (cytosol)
   Genes: MPSY_RS08145

3. S-methyl-5'-thioadenosine:phosphate S-methyl-5-thio-alpha-D-ribosyl-transferase (rxn01022_c0), EC 2.4.2.28
   Phosphate + 5-Methylthioadenosine <-> Adenine + methylthioribose-1-phosphate  (cytosol)
   Genes: MPSY_RS01205 and MPSY_RS06595

4. 5-Methylthio-5-deoxy-D-ribose-1-phosphate ketol-isomerase (rxn03057_c0), EC 5.3.1.23
   methylthioribose-1-phosphate <-> methylthioribulose-1-phosphate  (cytosol)
   Genes: MPSY_RS10310

5. O4-succinyl-L-homoserine:hydrogen sulfide S-(3-amino-3-carboxypropyl)transferase (rxn05957_c0), EC 2.5.1.-, 2.5.1.48
   H2S + O-Succinyl-L-homoserine -> Succinate + Homocysteine  (cytosol)
   Genes: MPSY_RS00550

6. 5-Methyltetrahydropteroyltri-L-glutamate:L-homocysteine S-methyltransferase (rxn03052_c0), EC 2.1.1.14
   Homocysteine + 5-Methyltetrahydropteroyltri-L-glutamate <-> L-Methionine + Tetrahydropteroyltri-L-glutamate  (cytosol)
   Genes: MPSY_RS08310

7. ATP:L-methionine S-adenosyltransferase (rxn00126_c0), EC 2.5.1.6
   H2O + ATP + L-Methionine -> Phosphate + PPi + S-Adenosyl-L-methionine + H+  (cytosol)
   Genes: MPSY_RS08835 and MPSY_RS06005

8. L-methionine:oxidized-thioredoxin S-oxidoreductase (rxn06077_c0), EC 1.8.4.13, 1.8.4.14
   H2O + L-Methionine + trdox <-> L-Methionine S-oxide + trdrd  (cytosol)
   Genes: MPSY_RS13650 and MPSY_RS00975

9. O-acetyl-L-homoserine acetate-lyase (L-homocysteine forming) (rxn06078_c0)
   H2S2O3 + O-Acetyl-L-homoserine + trdrd -> Acetate + H+ + Sulfite + Homocysteine + trdox  (cytosol)
   Genes: MPSY_RS00550

10. 5-Methyltetrahydrofolate:L-homocysteine S-methyltransferase (rxn00693_c0), EC 2.1.1.13
   Homocysteine + 5-Methyltetrahydrofolate <-> L-Methionine + Tetrahydrofolate  (cytosol)
   Genes: MPSY_RS07975

11. S-Adenosyl-L-homocysteine hydrolase (rxn00141_c0), EC 3.3.1.1
   H2O + S-Adenosyl-homocysteine <-> Homocysteine + Adenosine  (cytosol)
   Genes: MPSY_RS04620

12. Acetyl-CoA:L-homoserine O-acetyltransferase (rxn01303_c0), EC 2.3.1.31
   Acetyl-CoA + L-Homoserine -> CoA + O-Acetyl-L-homoserine  (cytosol)
   Genes: MPSY_RS00555

13. O-acetyl-L-homoserine:hydrogen sulfide S-(3-amino-3-carboxypropyl)transferase (rxn00952_c0), EC 2.5.1.49, 4.2.99.10
   H2S + O-Acetyl-L-homoserine -> Acetate + Homocysteine  (cytosol)
   Genes: MPSY_RS00550

Genes: MPSY_RS08150, MPSY_RS11230, MPSY_RS08145, MPSY_RS10310, MPSY_RS01205, MPSY_RS06595, MPSY_RS00550, MPSY_RS08310, MPSY_RS08835, MPSY_RS06005, MPSY_RS13650, MPSY_RS00975, MPSY_RS00555, MPSY_RS07975, MPSY_RS04620